HL.SW.v1.0.G014740 targets (part 1 of 2)
Humulus lupulus, PlantRegMap

Method: promoter scan with the factor's binding motif, no further support

Genes with the motif in their promoter (1751):
HL.SW.v1.0.G000041, HL.SW.v1.0.G000062, HL.SW.v1.0.G000087, HL.SW.v1.0.G000088, HL.SW.v1.0.G000096, HL.SW.v1.0.G000120, HL.SW.v1.0.G000200, HL.SW.v1.0.G000250, HL.SW.v1.0.G000284, HL.SW.v1.0.G000286, HL.SW.v1.0.G000295, HL.SW.v1.0.G000302, HL.SW.v1.0.G000307, HL.SW.v1.0.G000318, HL.SW.v1.0.G000407, HL.SW.v1.0.G000415, HL.SW.v1.0.G000431, HL.SW.v1.0.G000433, HL.SW.v1.0.G000446, HL.SW.v1.0.G000463, HL.SW.v1.0.G000485, HL.SW.v1.0.G000559, HL.SW.v1.0.G000621, HL.SW.v1.0.G000625, HL.SW.v1.0.G000643,
HL.SW.v1.0.G000661, HL.SW.v1.0.G000708, HL.SW.v1.0.G000721, HL.SW.v1.0.G000755, HL.SW.v1.0.G000789, HL.SW.v1.0.G000822, HL.SW.v1.0.G000841, HL.SW.v1.0.G000908, HL.SW.v1.0.G000910, HL.SW.v1.0.G000944, HL.SW.v1.0.G000949, HL.SW.v1.0.G000999, HL.SW.v1.0.G001011, HL.SW.v1.0.G001026, HL.SW.v1.0.G001061, HL.SW.v1.0.G001132, HL.SW.v1.0.G001140, HL.SW.v1.0.G001155, HL.SW.v1.0.G001184, HL.SW.v1.0.G001195, HL.SW.v1.0.G001253, HL.SW.v1.0.G001325, HL.SW.v1.0.G001327, HL.SW.v1.0.G001342, HL.SW.v1.0.G001343,
HL.SW.v1.0.G001380, HL.SW.v1.0.G001385, HL.SW.v1.0.G001466, HL.SW.v1.0.G001561, HL.SW.v1.0.G001562, HL.SW.v1.0.G001601, HL.SW.v1.0.G001648, HL.SW.v1.0.G001653, HL.SW.v1.0.G001716, HL.SW.v1.0.G001737, HL.SW.v1.0.G001801, HL.SW.v1.0.G001856, HL.SW.v1.0.G001864, HL.SW.v1.0.G001866, HL.SW.v1.0.G001905, HL.SW.v1.0.G001929, HL.SW.v1.0.G001962, HL.SW.v1.0.G001966, HL.SW.v1.0.G001976, HL.SW.v1.0.G001986, HL.SW.v1.0.G001995, HL.SW.v1.0.G002059, HL.SW.v1.0.G002077, HL.SW.v1.0.G002084, HL.SW.v1.0.G002143,
HL.SW.v1.0.G002145, HL.SW.v1.0.G002147, HL.SW.v1.0.G002160, HL.SW.v1.0.G002165, HL.SW.v1.0.G002194, HL.SW.v1.0.G002199, HL.SW.v1.0.G002241, HL.SW.v1.0.G002249, HL.SW.v1.0.G002278, HL.SW.v1.0.G002289, HL.SW.v1.0.G002352, HL.SW.v1.0.G002393, HL.SW.v1.0.G002437, HL.SW.v1.0.G002471, HL.SW.v1.0.G002480, HL.SW.v1.0.G002483, HL.SW.v1.0.G002523, HL.SW.v1.0.G002524, HL.SW.v1.0.G002525, HL.SW.v1.0.G002529, HL.SW.v1.0.G002616, HL.SW.v1.0.G002618, HL.SW.v1.0.G002698, HL.SW.v1.0.G002713, HL.SW.v1.0.G002743,
HL.SW.v1.0.G002786, HL.SW.v1.0.G002787, HL.SW.v1.0.G002788, HL.SW.v1.0.G002822, HL.SW.v1.0.G002826, HL.SW.v1.0.G002827, HL.SW.v1.0.G002848, HL.SW.v1.0.G002895, HL.SW.v1.0.G002901, HL.SW.v1.0.G002911, HL.SW.v1.0.G002943, HL.SW.v1.0.G002959, HL.SW.v1.0.G002970, HL.SW.v1.0.G003026, HL.SW.v1.0.G003030, HL.SW.v1.0.G003062, HL.SW.v1.0.G003091, HL.SW.v1.0.G003130, HL.SW.v1.0.G003146, HL.SW.v1.0.G003153, HL.SW.v1.0.G003196, HL.SW.v1.0.G003363, HL.SW.v1.0.G003378, HL.SW.v1.0.G003381, HL.SW.v1.0.G003452,
HL.SW.v1.0.G003498, HL.SW.v1.0.G003504, HL.SW.v1.0.G003545, HL.SW.v1.0.G003560, HL.SW.v1.0.G003600, HL.SW.v1.0.G003610, HL.SW.v1.0.G003676, HL.SW.v1.0.G003678, HL.SW.v1.0.G003696, HL.SW.v1.0.G003697, HL.SW.v1.0.G003711, HL.SW.v1.0.G003715, HL.SW.v1.0.G003727, HL.SW.v1.0.G003728, HL.SW.v1.0.G003730, HL.SW.v1.0.G003758, HL.SW.v1.0.G003776, HL.SW.v1.0.G003952, HL.SW.v1.0.G003981, HL.SW.v1.0.G003994, HL.SW.v1.0.G004015, HL.SW.v1.0.G004029, HL.SW.v1.0.G004081, HL.SW.v1.0.G004177, HL.SW.v1.0.G004185,
HL.SW.v1.0.G004188, HL.SW.v1.0.G004307, HL.SW.v1.0.G004328, HL.SW.v1.0.G004348, HL.SW.v1.0.G004396, HL.SW.v1.0.G004425, HL.SW.v1.0.G004434, HL.SW.v1.0.G004438, HL.SW.v1.0.G004506, HL.SW.v1.0.G004512, HL.SW.v1.0.G004571, HL.SW.v1.0.G004618, HL.SW.v1.0.G004654, HL.SW.v1.0.G004706, HL.SW.v1.0.G004740, HL.SW.v1.0.G004761, HL.SW.v1.0.G004765, HL.SW.v1.0.G004815, HL.SW.v1.0.G004828, HL.SW.v1.0.G004859, HL.SW.v1.0.G004860, HL.SW.v1.0.G004940, HL.SW.v1.0.G004955, HL.SW.v1.0.G004962, HL.SW.v1.0.G004965,
HL.SW.v1.0.G004969, HL.SW.v1.0.G005011, HL.SW.v1.0.G005015, HL.SW.v1.0.G005044, HL.SW.v1.0.G005050, HL.SW.v1.0.G005060, HL.SW.v1.0.G005100, HL.SW.v1.0.G005108, HL.SW.v1.0.G005139, HL.SW.v1.0.G005153, HL.SW.v1.0.G005154, HL.SW.v1.0.G005185, HL.SW.v1.0.G005191, HL.SW.v1.0.G005268, HL.SW.v1.0.G005295, HL.SW.v1.0.G005342, HL.SW.v1.0.G005344, HL.SW.v1.0.G005410, HL.SW.v1.0.G005426, HL.SW.v1.0.G005509, HL.SW.v1.0.G005524, HL.SW.v1.0.G005534, HL.SW.v1.0.G005585, HL.SW.v1.0.G005589, HL.SW.v1.0.G005684,
HL.SW.v1.0.G005696, HL.SW.v1.0.G005719, HL.SW.v1.0.G005742, HL.SW.v1.0.G005800, HL.SW.v1.0.G005851, HL.SW.v1.0.G005861, HL.SW.v1.0.G005886, HL.SW.v1.0.G005948, HL.SW.v1.0.G005968, HL.SW.v1.0.G005980, HL.SW.v1.0.G006031, HL.SW.v1.0.G006052, HL.SW.v1.0.G006060, HL.SW.v1.0.G006083, HL.SW.v1.0.G006100, HL.SW.v1.0.G006131, HL.SW.v1.0.G006143, HL.SW.v1.0.G006145, HL.SW.v1.0.G006168, HL.SW.v1.0.G006202, HL.SW.v1.0.G006289, HL.SW.v1.0.G006406, HL.SW.v1.0.G006421, HL.SW.v1.0.G006467, HL.SW.v1.0.G006514,
HL.SW.v1.0.G006525, HL.SW.v1.0.G006527, HL.SW.v1.0.G006558, HL.SW.v1.0.G006630, HL.SW.v1.0.G006632, HL.SW.v1.0.G006691, HL.SW.v1.0.G006708, HL.SW.v1.0.G006738, HL.SW.v1.0.G006807, HL.SW.v1.0.G006814, HL.SW.v1.0.G006816, HL.SW.v1.0.G006845, HL.SW.v1.0.G006901, HL.SW.v1.0.G006904, HL.SW.v1.0.G006905, HL.SW.v1.0.G006906, HL.SW.v1.0.G006950, HL.SW.v1.0.G006997, HL.SW.v1.0.G007032, HL.SW.v1.0.G007034, HL.SW.v1.0.G007159, HL.SW.v1.0.G007160, HL.SW.v1.0.G007178, HL.SW.v1.0.G007194, HL.SW.v1.0.G007219,
HL.SW.v1.0.G007235, HL.SW.v1.0.G007239, HL.SW.v1.0.G007253, HL.SW.v1.0.G007255, HL.SW.v1.0.G007261, HL.SW.v1.0.G007263, HL.SW.v1.0.G007277, HL.SW.v1.0.G007325, HL.SW.v1.0.G007327, HL.SW.v1.0.G007342, HL.SW.v1.0.G007353, HL.SW.v1.0.G007378, HL.SW.v1.0.G007387, HL.SW.v1.0.G007553, HL.SW.v1.0.G007571, HL.SW.v1.0.G007577, HL.SW.v1.0.G007582, HL.SW.v1.0.G007652, HL.SW.v1.0.G007679, HL.SW.v1.0.G007696, HL.SW.v1.0.G007701, HL.SW.v1.0.G007716, HL.SW.v1.0.G007732, HL.SW.v1.0.G007741, HL.SW.v1.0.G007767,
HL.SW.v1.0.G007840, HL.SW.v1.0.G007889, HL.SW.v1.0.G007939, HL.SW.v1.0.G007956, HL.SW.v1.0.G007980, HL.SW.v1.0.G007990, HL.SW.v1.0.G007995, HL.SW.v1.0.G008005, HL.SW.v1.0.G008006, HL.SW.v1.0.G008072, HL.SW.v1.0.G008073, HL.SW.v1.0.G008115, HL.SW.v1.0.G008129, HL.SW.v1.0.G008132, HL.SW.v1.0.G008133, HL.SW.v1.0.G008146, HL.SW.v1.0.G008151, HL.SW.v1.0.G008168, HL.SW.v1.0.G008170, HL.SW.v1.0.G008178, HL.SW.v1.0.G008235, HL.SW.v1.0.G008237, HL.SW.v1.0.G008316, HL.SW.v1.0.G008321, HL.SW.v1.0.G008330,
HL.SW.v1.0.G008376, HL.SW.v1.0.G008392, HL.SW.v1.0.G008401, HL.SW.v1.0.G008404, HL.SW.v1.0.G008432, HL.SW.v1.0.G008465, HL.SW.v1.0.G008478, HL.SW.v1.0.G008497, HL.SW.v1.0.G008512, HL.SW.v1.0.G008588, HL.SW.v1.0.G008596, HL.SW.v1.0.G008613, HL.SW.v1.0.G008616, HL.SW.v1.0.G008643, HL.SW.v1.0.G008740, HL.SW.v1.0.G008754, HL.SW.v1.0.G008788, HL.SW.v1.0.G008849, HL.SW.v1.0.G008892, HL.SW.v1.0.G008924, HL.SW.v1.0.G008942, HL.SW.v1.0.G008951, HL.SW.v1.0.G009036, HL.SW.v1.0.G009064, HL.SW.v1.0.G009083,
HL.SW.v1.0.G009084, HL.SW.v1.0.G009104, HL.SW.v1.0.G009125, HL.SW.v1.0.G009175, HL.SW.v1.0.G009176, HL.SW.v1.0.G009204, HL.SW.v1.0.G009214, HL.SW.v1.0.G009250, HL.SW.v1.0.G009306, HL.SW.v1.0.G009381, HL.SW.v1.0.G009383, HL.SW.v1.0.G009385, HL.SW.v1.0.G009401, HL.SW.v1.0.G009435, HL.SW.v1.0.G009508, HL.SW.v1.0.G009525, HL.SW.v1.0.G009534, HL.SW.v1.0.G009547, HL.SW.v1.0.G009551, HL.SW.v1.0.G009559, HL.SW.v1.0.G009561, HL.SW.v1.0.G009624, HL.SW.v1.0.G009723, HL.SW.v1.0.G009745, HL.SW.v1.0.G009799,
HL.SW.v1.0.G009854, HL.SW.v1.0.G009879, HL.SW.v1.0.G009880, HL.SW.v1.0.G009902, HL.SW.v1.0.G009982, HL.SW.v1.0.G009999, HL.SW.v1.0.G010003, HL.SW.v1.0.G010032, HL.SW.v1.0.G010065, HL.SW.v1.0.G010089, HL.SW.v1.0.G010136, HL.SW.v1.0.G010152, HL.SW.v1.0.G010199, HL.SW.v1.0.G010241, HL.SW.v1.0.G010284, HL.SW.v1.0.G010311, HL.SW.v1.0.G010338, HL.SW.v1.0.G010402, HL.SW.v1.0.G010411, HL.SW.v1.0.G010414, HL.SW.v1.0.G010444, HL.SW.v1.0.G010448, HL.SW.v1.0.G010459, HL.SW.v1.0.G010460, HL.SW.v1.0.G010464,
HL.SW.v1.0.G010526, HL.SW.v1.0.G010533, HL.SW.v1.0.G010579, HL.SW.v1.0.G010603, HL.SW.v1.0.G010699, HL.SW.v1.0.G010701, HL.SW.v1.0.G010711, HL.SW.v1.0.G010729, HL.SW.v1.0.G010752, HL.SW.v1.0.G010781, HL.SW.v1.0.G010904, HL.SW.v1.0.G010978, HL.SW.v1.0.G010986, HL.SW.v1.0.G011065, HL.SW.v1.0.G011094, HL.SW.v1.0.G011142, HL.SW.v1.0.G011198, HL.SW.v1.0.G011270, HL.SW.v1.0.G011277, HL.SW.v1.0.G011283, HL.SW.v1.0.G011318, HL.SW.v1.0.G011369, HL.SW.v1.0.G011378, HL.SW.v1.0.G011418, HL.SW.v1.0.G011421,
HL.SW.v1.0.G011426, HL.SW.v1.0.G011436, HL.SW.v1.0.G011459, HL.SW.v1.0.G011471, HL.SW.v1.0.G011479, HL.SW.v1.0.G011518, HL.SW.v1.0.G011548, HL.SW.v1.0.G011552, HL.SW.v1.0.G011571, HL.SW.v1.0.G011620, HL.SW.v1.0.G011622, HL.SW.v1.0.G011633, HL.SW.v1.0.G011659, HL.SW.v1.0.G011684, HL.SW.v1.0.G011685, HL.SW.v1.0.G011748, HL.SW.v1.0.G011762, HL.SW.v1.0.G011827, HL.SW.v1.0.G011838, HL.SW.v1.0.G011852, HL.SW.v1.0.G011855, HL.SW.v1.0.G011882, HL.SW.v1.0.G011925, HL.SW.v1.0.G011932, HL.SW.v1.0.G012024,
HL.SW.v1.0.G012031, HL.SW.v1.0.G012034, HL.SW.v1.0.G012111, HL.SW.v1.0.G012112, HL.SW.v1.0.G012119, HL.SW.v1.0.G012122, HL.SW.v1.0.G012136, HL.SW.v1.0.G012148, HL.SW.v1.0.G012175, HL.SW.v1.0.G012233, HL.SW.v1.0.G012306, HL.SW.v1.0.G012363, HL.SW.v1.0.G012383, HL.SW.v1.0.G012399, HL.SW.v1.0.G012435, HL.SW.v1.0.G012436, HL.SW.v1.0.G012530, HL.SW.v1.0.G012531, HL.SW.v1.0.G012535, HL.SW.v1.0.G012541, HL.SW.v1.0.G012584, HL.SW.v1.0.G012597, HL.SW.v1.0.G012636, HL.SW.v1.0.G012676, HL.SW.v1.0.G012754,
HL.SW.v1.0.G012765, HL.SW.v1.0.G012785, HL.SW.v1.0.G012792, HL.SW.v1.0.G012818, HL.SW.v1.0.G012828, HL.SW.v1.0.G012830, HL.SW.v1.0.G012852, HL.SW.v1.0.G012872, HL.SW.v1.0.G012903, HL.SW.v1.0.G012936, HL.SW.v1.0.G012979, HL.SW.v1.0.G012992, HL.SW.v1.0.G013031, HL.SW.v1.0.G013079, HL.SW.v1.0.G013100, HL.SW.v1.0.G013104, HL.SW.v1.0.G013110, HL.SW.v1.0.G013120, HL.SW.v1.0.G013125, HL.SW.v1.0.G013130, HL.SW.v1.0.G013159, HL.SW.v1.0.G013212, HL.SW.v1.0.G013226, HL.SW.v1.0.G013236, HL.SW.v1.0.G013263,
HL.SW.v1.0.G013273, HL.SW.v1.0.G013321, HL.SW.v1.0.G013381, HL.SW.v1.0.G013421, HL.SW.v1.0.G013434, HL.SW.v1.0.G013469, HL.SW.v1.0.G013480, HL.SW.v1.0.G013486, HL.SW.v1.0.G013489, HL.SW.v1.0.G013510, HL.SW.v1.0.G013536, HL.SW.v1.0.G013594, HL.SW.v1.0.G013723, HL.SW.v1.0.G013730, HL.SW.v1.0.G013785, HL.SW.v1.0.G013792, HL.SW.v1.0.G013798, HL.SW.v1.0.G013815, HL.SW.v1.0.G013826, HL.SW.v1.0.G013848, HL.SW.v1.0.G013895, HL.SW.v1.0.G013934, HL.SW.v1.0.G013949, HL.SW.v1.0.G013956, HL.SW.v1.0.G014027,
HL.SW.v1.0.G014036, HL.SW.v1.0.G014054, HL.SW.v1.0.G014132, HL.SW.v1.0.G014148, HL.SW.v1.0.G014171, HL.SW.v1.0.G014198, HL.SW.v1.0.G014212, HL.SW.v1.0.G014251, HL.SW.v1.0.G014303, HL.SW.v1.0.G014323, HL.SW.v1.0.G014331, HL.SW.v1.0.G014343, HL.SW.v1.0.G014355, HL.SW.v1.0.G014427, HL.SW.v1.0.G014430, HL.SW.v1.0.G014465, HL.SW.v1.0.G014473, HL.SW.v1.0.G014479, HL.SW.v1.0.G014484, HL.SW.v1.0.G014491, HL.SW.v1.0.G014495, HL.SW.v1.0.G014505, HL.SW.v1.0.G014522, HL.SW.v1.0.G014552, HL.SW.v1.0.G014584,
HL.SW.v1.0.G014620, HL.SW.v1.0.G014623, HL.SW.v1.0.G014633, HL.SW.v1.0.G014646, HL.SW.v1.0.G014649, HL.SW.v1.0.G014687, HL.SW.v1.0.G014733, HL.SW.v1.0.G014741, HL.SW.v1.0.G014753, HL.SW.v1.0.G014788, HL.SW.v1.0.G014825, HL.SW.v1.0.G014871, HL.SW.v1.0.G014889, HL.SW.v1.0.G014962, HL.SW.v1.0.G014992, HL.SW.v1.0.G015000, HL.SW.v1.0.G015004, HL.SW.v1.0.G015022, HL.SW.v1.0.G015027, HL.SW.v1.0.G015041, HL.SW.v1.0.G015073, HL.SW.v1.0.G015127, HL.SW.v1.0.G015209, HL.SW.v1.0.G015219, HL.SW.v1.0.G015291,
HL.SW.v1.0.G015294, HL.SW.v1.0.G015315, HL.SW.v1.0.G015337, HL.SW.v1.0.G015339, HL.SW.v1.0.G015394, HL.SW.v1.0.G015395, HL.SW.v1.0.G015404, HL.SW.v1.0.G015408, HL.SW.v1.0.G015453, HL.SW.v1.0.G015472, HL.SW.v1.0.G015478, HL.SW.v1.0.G015512, HL.SW.v1.0.G015579, HL.SW.v1.0.G015626, HL.SW.v1.0.G015627, HL.SW.v1.0.G015714, HL.SW.v1.0.G015727, HL.SW.v1.0.G015741, HL.SW.v1.0.G015742, HL.SW.v1.0.G015746, HL.SW.v1.0.G015773, HL.SW.v1.0.G015779, HL.SW.v1.0.G015783, HL.SW.v1.0.G015847, HL.SW.v1.0.G015907,
HL.SW.v1.0.G015913, HL.SW.v1.0.G015963, HL.SW.v1.0.G015966, HL.SW.v1.0.G015983, HL.SW.v1.0.G015985, HL.SW.v1.0.G016027, HL.SW.v1.0.G016071, HL.SW.v1.0.G016082, HL.SW.v1.0.G016174, HL.SW.v1.0.G016192, HL.SW.v1.0.G016196, HL.SW.v1.0.G016206, HL.SW.v1.0.G016241, HL.SW.v1.0.G016254, HL.SW.v1.0.G016259, HL.SW.v1.0.G016333, HL.SW.v1.0.G016370, HL.SW.v1.0.G016383, HL.SW.v1.0.G016401, HL.SW.v1.0.G016410, HL.SW.v1.0.G016418, HL.SW.v1.0.G016419, HL.SW.v1.0.G016483, HL.SW.v1.0.G016545, HL.SW.v1.0.G016614,
HL.SW.v1.0.G016646, HL.SW.v1.0.G016647, HL.SW.v1.0.G016695, HL.SW.v1.0.G016701, HL.SW.v1.0.G016726, HL.SW.v1.0.G016754, HL.SW.v1.0.G016777, HL.SW.v1.0.G016800, HL.SW.v1.0.G016803, HL.SW.v1.0.G016823, HL.SW.v1.0.G016825, HL.SW.v1.0.G016832, HL.SW.v1.0.G016858, HL.SW.v1.0.G016876, HL.SW.v1.0.G016909, HL.SW.v1.0.G016967, HL.SW.v1.0.G017078, HL.SW.v1.0.G017091, HL.SW.v1.0.G017133, HL.SW.v1.0.G017161, HL.SW.v1.0.G017318, HL.SW.v1.0.G017328, HL.SW.v1.0.G017350, HL.SW.v1.0.G017363, HL.SW.v1.0.G017450,
HL.SW.v1.0.G017482, HL.SW.v1.0.G017484, HL.SW.v1.0.G017566, HL.SW.v1.0.G017646, HL.SW.v1.0.G017660, HL.SW.v1.0.G017674, HL.SW.v1.0.G017693, HL.SW.v1.0.G017703, HL.SW.v1.0.G017705, HL.SW.v1.0.G017719, HL.SW.v1.0.G017776, HL.SW.v1.0.G017807, HL.SW.v1.0.G017816, HL.SW.v1.0.G017855, HL.SW.v1.0.G017973, HL.SW.v1.0.G018067, HL.SW.v1.0.G018076, HL.SW.v1.0.G018094, HL.SW.v1.0.G018096, HL.SW.v1.0.G018099, HL.SW.v1.0.G018109, HL.SW.v1.0.G018112, HL.SW.v1.0.G018117, HL.SW.v1.0.G018138, HL.SW.v1.0.G018216,
HL.SW.v1.0.G018271, HL.SW.v1.0.G018275, HL.SW.v1.0.G018292, HL.SW.v1.0.G018313, HL.SW.v1.0.G018316, HL.SW.v1.0.G018321, HL.SW.v1.0.G018395, HL.SW.v1.0.G018415, HL.SW.v1.0.G018466, HL.SW.v1.0.G018560, HL.SW.v1.0.G018562, HL.SW.v1.0.G018618, HL.SW.v1.0.G018624, HL.SW.v1.0.G018639, HL.SW.v1.0.G018708, HL.SW.v1.0.G018713, HL.SW.v1.0.G018715, HL.SW.v1.0.G018776, HL.SW.v1.0.G018778, HL.SW.v1.0.G018803, HL.SW.v1.0.G018804, HL.SW.v1.0.G018838, HL.SW.v1.0.G018908, HL.SW.v1.0.G018927, HL.SW.v1.0.G018974,
HL.SW.v1.0.G018979, HL.SW.v1.0.G018997, HL.SW.v1.0.G019031, HL.SW.v1.0.G019063, HL.SW.v1.0.G019080, HL.SW.v1.0.G019149, HL.SW.v1.0.G019155, HL.SW.v1.0.G019230, HL.SW.v1.0.G019239, HL.SW.v1.0.G019290, HL.SW.v1.0.G019347, HL.SW.v1.0.G019352, HL.SW.v1.0.G019354, HL.SW.v1.0.G019405, HL.SW.v1.0.G019442, HL.SW.v1.0.G019449, HL.SW.v1.0.G019458, HL.SW.v1.0.G019474, HL.SW.v1.0.G019493, HL.SW.v1.0.G019512, HL.SW.v1.0.G019522, HL.SW.v1.0.G019529, HL.SW.v1.0.G019543, HL.SW.v1.0.G019570, HL.SW.v1.0.G019599,
HL.SW.v1.0.G019618, HL.SW.v1.0.G019688, HL.SW.v1.0.G019689, HL.SW.v1.0.G019702, HL.SW.v1.0.G019729, HL.SW.v1.0.G019742, HL.SW.v1.0.G019743, HL.SW.v1.0.G019772, HL.SW.v1.0.G019842, HL.SW.v1.0.G019845, HL.SW.v1.0.G019909, HL.SW.v1.0.G019938, HL.SW.v1.0.G019943, HL.SW.v1.0.G019958, HL.SW.v1.0.G019971, HL.SW.v1.0.G019972, HL.SW.v1.0.G020000, HL.SW.v1.0.G020018, HL.SW.v1.0.G020078, HL.SW.v1.0.G020108, HL.SW.v1.0.G020123, HL.SW.v1.0.G020145, HL.SW.v1.0.G020165, HL.SW.v1.0.G020171, HL.SW.v1.0.G020208,
HL.SW.v1.0.G020215, HL.SW.v1.0.G020231, HL.SW.v1.0.G020301, HL.SW.v1.0.G020312, HL.SW.v1.0.G020366, HL.SW.v1.0.G020375, HL.SW.v1.0.G020407, HL.SW.v1.0.G020465, HL.SW.v1.0.G020525, HL.SW.v1.0.G020531, HL.SW.v1.0.G020551, HL.SW.v1.0.G020557, HL.SW.v1.0.G020696, HL.SW.v1.0.G020700, HL.SW.v1.0.G020720, HL.SW.v1.0.G020724, HL.SW.v1.0.G020743, HL.SW.v1.0.G020777, HL.SW.v1.0.G020817, HL.SW.v1.0.G020824, HL.SW.v1.0.G020828, HL.SW.v1.0.G020844, HL.SW.v1.0.G020875, HL.SW.v1.0.G020941, HL.SW.v1.0.G020963,
HL.SW.v1.0.G020990, HL.SW.v1.0.G021062, HL.SW.v1.0.G021066, HL.SW.v1.0.G021071, HL.SW.v1.0.G021072, HL.SW.v1.0.G021085, HL.SW.v1.0.G021087, HL.SW.v1.0.G021089, HL.SW.v1.0.G021102, HL.SW.v1.0.G021120, HL.SW.v1.0.G021124, HL.SW.v1.0.G021131, HL.SW.v1.0.G021176, HL.SW.v1.0.G021197, HL.SW.v1.0.G021274, HL.SW.v1.0.G021299, HL.SW.v1.0.G021323, HL.SW.v1.0.G021396, HL.SW.v1.0.G021428, HL.SW.v1.0.G021442, HL.SW.v1.0.G021514, HL.SW.v1.0.G021525, HL.SW.v1.0.G021554, HL.SW.v1.0.G021558, HL.SW.v1.0.G021608,
HL.SW.v1.0.G021694, HL.SW.v1.0.G021708, HL.SW.v1.0.G021716, HL.SW.v1.0.G021719, HL.SW.v1.0.G021723, HL.SW.v1.0.G021758, HL.SW.v1.0.G021773, HL.SW.v1.0.G021837, HL.SW.v1.0.G021855, HL.SW.v1.0.G021858, HL.SW.v1.0.G021990, HL.SW.v1.0.G021992, HL.SW.v1.0.G022012, HL.SW.v1.0.G022089, HL.SW.v1.0.G022090, HL.SW.v1.0.G022183, HL.SW.v1.0.G022199, HL.SW.v1.0.G022225, HL.SW.v1.0.G022239, HL.SW.v1.0.G022279, HL.SW.v1.0.G022308, HL.SW.v1.0.G022333, HL.SW.v1.0.G022340, HL.SW.v1.0.G022344, HL.SW.v1.0.G022359,
HL.SW.v1.0.G022436, HL.SW.v1.0.G022449, HL.SW.v1.0.G022495, HL.SW.v1.0.G022499, HL.SW.v1.0.G022521, HL.SW.v1.0.G022545, HL.SW.v1.0.G022590, HL.SW.v1.0.G022624, HL.SW.v1.0.G022634, HL.SW.v1.0.G022636, HL.SW.v1.0.G022684, HL.SW.v1.0.G022707, HL.SW.v1.0.G022712, HL.SW.v1.0.G022716, HL.SW.v1.0.G022745, HL.SW.v1.0.G022760, HL.SW.v1.0.G022767, HL.SW.v1.0.G022805, HL.SW.v1.0.G022822, HL.SW.v1.0.G022832, HL.SW.v1.0.G022838, HL.SW.v1.0.G022930, HL.SW.v1.0.G022939, HL.SW.v1.0.G022959, HL.SW.v1.0.G022961,
HL.SW.v1.0.G022970, HL.SW.v1.0.G022978, HL.SW.v1.0.G022991, HL.SW.v1.0.G022996, HL.SW.v1.0.G022998, HL.SW.v1.0.G023087, HL.SW.v1.0.G023098, HL.SW.v1.0.G023099, HL.SW.v1.0.G023105, HL.SW.v1.0.G023158, HL.SW.v1.0.G023296, HL.SW.v1.0.G023324, HL.SW.v1.0.G023325, HL.SW.v1.0.G023349, HL.SW.v1.0.G023393, HL.SW.v1.0.G023445, HL.SW.v1.0.G023474, HL.SW.v1.0.G023513, HL.SW.v1.0.G023588, HL.SW.v1.0.G023592, HL.SW.v1.0.G023624, HL.SW.v1.0.G023625, HL.SW.v1.0.G023633, HL.SW.v1.0.G023637, HL.SW.v1.0.G023648,
HL.SW.v1.0.G023732, HL.SW.v1.0.G023733, HL.SW.v1.0.G023761, HL.SW.v1.0.G023774, HL.SW.v1.0.G023886, HL.SW.v1.0.G023887, HL.SW.v1.0.G023902, HL.SW.v1.0.G023912, HL.SW.v1.0.G023933, HL.SW.v1.0.G023959, HL.SW.v1.0.G023966, HL.SW.v1.0.G023980, HL.SW.v1.0.G024027, HL.SW.v1.0.G024037, HL.SW.v1.0.G024083, HL.SW.v1.0.G024100, HL.SW.v1.0.G024155, HL.SW.v1.0.G024168, HL.SW.v1.0.G024209, HL.SW.v1.0.G024228, HL.SW.v1.0.G024233, HL.SW.v1.0.G024328, HL.SW.v1.0.G024330, HL.SW.v1.0.G024353, HL.SW.v1.0.G024398
